L-phenylalanine biosynthesis in Trinickia symbiotica

Class: Amino-acid biosynthesis. Proteins placed by automatic annotation (unreviewed entries).

Sub-pathway: phenylpyruvate from prephenate
Step 1 of 1: prephenate dehydratase (EC 4.2.1.51); chorismate mutase (EC 5.4.99.5). Genes: C0Z20_16865 (A0A2N7X1U7)
  prephenate + H(+) = 3-phenylpyruvate + CO2 + H2O [RHEA:21648]
  chorismate = prephenate [RHEA:13897]
